Carbapenem biosynthesis - Flammeovirga sp. MY04
KEGG pathway flm00332
Organism: Flammeovirga sp. MY04 (Prokaryotes > Bacteria > Bacteroidota > Flammeovirga)
Genes are placed on KEGG's reference pathway by orthology. The organism may not use every step.
Class: Metabolism > Biosynthesis of other secondary metabolites

Reactions:
* L-Glutamate => L-Glutamyl 5-phosphate. ATP + L-Glutamate <=> ADP + L-Glutamyl 5-phosphate (R00239, EC 2.7.2.11). Catalysed by glutamate 5-kinase: proB (MY04_4886).
* L-Glutamyl 5-phosphate => L-Glutamate 5-semialdehyde. L-Glutamate 5-semialdehyde + Orthophosphate + NADP+ <=> L-Glutamyl 5-phosphate + NADPH + H+ (R03313, EC 1.2.1.41). Catalysed by glutamate-5-semialdehyde dehydrogenase: MY04_4885.
